Organism: Streptomonospora salina. Proteins placed by automatic annotation (unreviewed entries).

Sub-pathway: 5-aminolevulinate from L-glutamyl-tRNA(Glu)
Step 1 of 2: glutamyl-tRNA reductase (EC 1.2.1.70). Genes: hemA (HNR25_002848, A0A841E5F0)
  (S)-4-amino-5-oxopentanoate + tRNA(Glu) + NADP(+) = L-glutamyl-tRNA(Glu) + NADPH + H(+) [RHEA:12344]
Step 2 of 2: glutamate-1-semialdehyde 2,1-aminomutase (EC 5.4.3.8). Genes: hemL (HNR25_002854, A0A841EDG7)
  (S)-4-amino-5-oxopentanoate = 5-aminolevulinate [RHEA:14265]

Sub-pathway: coproporphyrinogen-III from 5-aminolevulinate
Step 1 of 4: porphobilinogen synthase (EC 4.2.1.24). Genes: HNR25_003603 (A0A841EA25), HNR25_002851 (A0A841EFA7)
  2 5-aminolevulinate = porphobilinogen + 2 H2O + H(+) [RHEA:24064]
Step 4 of 4: uroporphyrinogen decarboxylase (EC 4.1.1.37). Genes: hemE (HNR25_005056, A0A841EB06)
  uroporphyrinogen III + 4 H(+) = coproporphyrinogen III + 4 CO2 [RHEA:19865]

Pathway: protoporphyrin-IX biosynthesis (porphyrin-containing compound metabolism) in Streptomonospora salina.
